Protein biosynthesis > organellar translation machinery > mitochondrial ribosome biogenesis > small ribosomal subunit proteome > component *(uS13m)
Solanum tuberosum, MapMan bin assignment (Mercator4 v7, UniTato)

Identifier: 17.6.1.3.12
Parent bin: Protein biosynthesis > organellar translation machinery > mitochondrial ribosome biogenesis > small ribosomal subunit proteome

Genes assigned to this bin (1):
- Sotub05g020020
